Cholesterol biosynthesis in Drosophila guanche

Class: Steroid biosynthesis. Proteins placed by automatic annotation (unreviewed entries).

Member: diphosphomevalonate decarboxylase (EC 4.1.1.33). Genes: DGUA_6G008678 (A0A3B0KKZ9)
  (R)-5-diphosphomevalonate + ATP = isopentenyl diphosphate + ADP + CO2 + phosphate [RHEA:23732]
